Phospholipid biosynthesis in Abyssicoccus albus S31

Genome GCF_001989575.1 (Bacilli); 5 of 8 orthologous groups present.

- PlsC, 1-acyl-sn-glycerol-3-phosphate acyltransferase (COG0204; EC 2.3.1.51): BVH56_RS04025 (WP_077140223.1, 193 aa), BVH56_RS04330 (WP_077140273.1, 241 aa)
  a 1-acyl-sn-glycero-3-phosphate + an acyl-CoA = a 1,2-diacyl-sn-glycero-3-phosphate + CoA
- CdsA, CDP-diglyceride synthetase (COG0575; EC 2.7.7.41): BVH56_RS04935 (WP_077140384.1, 260 aa)
  a 1,2-diacyl-sn-glycero-3-phosphate + CTP + H(+) = a CDP-1,2-diacyl-sn-glycerol + diphosphate
- Cls, Phosphatidylserine/phosphatidylglycerophosphate/cardiolipin synthase (COG1502; EC 2.7.8.8): BVH56_RS01530 (WP_077141103.1, 495 aa)
  a CDP-1,2-diacyl-sn-glycerol + L-serine = a 1,2-diacyl-sn-glycero-3-phospho-L-serine + CMP + H(+)
- PgsA, Phosphatidylglycerophosphate synthase (COG0558; EC 2.7.8.5): BVH56_RS04825 (WP_077140363.1, 193 aa)
  a CDP-1,2-diacyl-sn-glycerol + sn-glycerol 3-phosphate = a 1,2-diacyl-sn-glycero-3-phospho-(1'-sn-glycero-3'-phosphate) + CMP + H(+)
- PgpB, Membrane-associated phospholipid phosphatase (COG0671; EC 3.1.3.27): BVH56_RS04370 (WP_077140281.1, 209 aa)
  a 1,2-diacyl-sn-glycero-3-phospho-(1'-sn-glycero-3'-phosphate) + H2O = a 1,2-diacyl-sn-glycero-3-phospho-(1'-sn-glycerol) + phosphate
Not found in this genome: PlsB (COG2937), Psd (COG0688), PgpA (COG1267)
